EMBL GEMs Bartonella florencae R4: Transport, Outer Membrane
Organism: Bartonella florencae R4
7 reactions and 5 genes.
The model file names no subsystems; reactions are grouped by the subsystem or pathway that their identifiers have in BiGG, VMH, KEGG or MetaCyc, so a group may be only a fragment of its pathway.

1. 3OXOADPt LPAREN ex RPAREN
   3-Oxoadipate [extracellular space] <=> 3-Oxoadipate [periplasm]

2. Fe-enterobactin transport via ton system (extracellular)
   Fe-enterobactin [extracellular space] + H+ [periplasm] => H+ [cytosol] + Fe-enterobactin [periplasm]

3. KDO(2)-lipid IV A transport via vector (periplasm to extracellular)
   KDO(2)-lipid IV(A) [periplasm] => KDO(2)-lipid IV(A) [extracellular space]

4. Novobiocin transport via diffusion (extracellular to periplasm)
   Novobiocin [extracellular space] <=> Novobiocin [periplasm]
   Genes: none (spontaneous)

5. Novobiocin transport via TolC system
   H+ [periplasm] + Novobiocin [periplasm] => H+ [cytosol] + Novobiocin [extracellular space]
   Genes: (WP_019219130.1 and WP_019219131.1 and WP_034986934.1) or (WP_019219130.1 and WP_019219387.1 and WP_034986934.1) or (WP_019219130.1 and WP_019219411.1 and WP_034986934.1)

6. Rifampin transport via diffusion (extracellular to periplasm)
   Rifampin [extracellular space] <=> Rifampin [periplasm]
   Genes: none (spontaneous)

7. Rifampin transport via TolC system
   H+ [periplasm] + Rifampin [periplasm] => H+ [cytosol] + Rifampin [extracellular space]
   Genes: (WP_019219130.1 and WP_019219131.1 and WP_034986934.1) or (WP_019219130.1 and WP_019219387.1 and WP_034986934.1) or (WP_019219130.1 and WP_019219411.1 and WP_034986934.1)

Genes: WP_019219130.1, WP_019219131.1, WP_034986934.1, WP_019219387.1, WP_019219411.1